Organism: Arabidopsis thaliana
Source: MapMan bin assignment (Mercator4 X4, Ensembl Plants 39)

Alpha (2):
AMY1, AMY2

Beta (5):
BAM1, BAM4, BAM5, BMY2, BMY3

MapMan bin: Carbohydrate metabolism > starch metabolism > degradation > hydrolysis and phosphorolysis > amylase activities
Identifier: 3.2.2.3.1
Parent bin: Carbohydrate metabolism > starch metabolism > degradation > hydrolysis and phosphorolysis
Child terms with annotated genes: Carbohydrate metabolism > starch metabolism > degradation > hydrolysis and phosphorolysis > amylase activities > alpha amylase (2); Carbohydrate metabolism > starch metabolism > degradation > hydrolysis and phosphorolysis > amylase activities > beta amylase (5)
